Organism: Legionella adelaidensis. Proteins placed by automatic annotation (unreviewed entries).

Sub-pathway: UDP-alpha-D-glucuronate from UDP-alpha-D-glucose
Step 1 of 1: UDP-glucose 6-dehydrogenase (EC 1.1.1.22). Genes: ugd (Lade_0447, A0A0W0R406)
  UDP-alpha-D-glucose + 2 NAD(+) + H2O = UDP-alpha-D-glucuronate + 2 NADH + 3 H(+) [RHEA:23596]

Pathway: UDP-alpha-D-glucuronate biosynthesis (nucleotide-sugar biosynthesis) in Legionella adelaidensis.
